Lysine degradation - Rahnella bonaserana
KEGG pathway rbon00310
Organism: Rahnella bonaserana (Prokaryotes > Bacteria > Enterobacteria > Rahnella)
Genes are placed on KEGG's reference pathway by orthology. The organism may not use every step.
Class: Metabolism > Amino acid metabolism

Reactions
- 5-Oxopentanoate <=> Glutarate. 5-Oxopentanoate + NAD+ + H2O <=> Glutarate + NADH + H+ (R02401, EC 1.2.1.20). Catalysed by succinate-semialdehyde dehydrogenase / glutarate-semialdehyde dehydrogenase: QNM34_08980, QNM34_13445, QNM34_15740, QNM34_20340.
- Crotonoyl-CoA => (S)-3-Hydroxybutanoyl-CoA. (S)-3-Hydroxybutanoyl-CoA <=> Crotonoyl-CoA + H2O (R03026, EC 4.2.1.17). Catalysed by 3-hydroxyacyl-CoA dehydrogenase / enoyl-CoA hydratase / 3-hydroxybutyryl-CoA epimerase: fadJ (QNM34_06195); 3-hydroxyacyl-CoA dehydrogenase / enoyl-CoA hydratase / 3-hydroxybutyryl-CoA epimerase / enoyl-CoA isomerase: fadB (QNM34_21105).
- (S)-3-Hydroxybutanoyl-CoA <=> Acetoacetyl-CoA. (S)-3-Hydroxybutanoyl-CoA + NAD+ <=> Acetoacetyl-CoA + NADH + H+ (R01975, EC 1.1.1.35). Catalysed by 3-hydroxyacyl-CoA dehydrogenase / enoyl-CoA hydratase / 3-hydroxybutyryl-CoA epimerase: fadJ; 3-hydroxyacyl-CoA dehydrogenase / enoyl-CoA hydratase / 3-hydroxybutyryl-CoA epimerase / enoyl-CoA isomerase: fadB.
- L-Lysine <=> D-Lysine (R00460, EC 5.1.1.10). Catalysed by amino-acid racemase: QNM34_05795.
- (R)-2-Hydroxyglutarate <=> 2-Oxoglutarate (R13036, EC 1.1.-.-). Catalysed by (R)-2-hydroxyglutarate dehydrogenase: QNM34_14185.
- [Dihydrolipoyllysine-residue succinyltransferase] S-glutaryldihydrolipoyllysine => Glutaryl-CoA. Glutaryl-CoA + Enzyme N6-(dihydrolipoyl)lysine <=> CoA + [Dihydrolipoyllysine-residue succinyltransferase] S-glutaryldihydrolipoyllysine (R02571, EC 2.3.1.61). Catalysed by 2-oxoglutarate dehydrogenase E2 component (dihydrolipoamide succinyltransferase): odhB (QNM34_16215).
- Enzyme N6-(dihydrolipoyl)lysine => Enzyme N6-(lipoyl)lysine. Enzyme N6-(dihydrolipoyl)lysine + NAD+ <=> Enzyme N6-(lipoyl)lysine + NADH + H+ (R07618, EC 1.8.1.4). Catalysed by dihydrolipoyl dehydrogenase: lpdA (QNM34_18825).
- L-Lysine => Cadaverine. L-Lysine <=> Cadaverine + CO2 (R00462, EC 4.1.1.18). Catalysed by lysine decarboxylase: QNM34_04495.
- 5-Aminopentanal => 5-Aminopentanoate. 5-Aminopentanal + NAD+ + H2O <=> 5-Aminopentanoate + NADH + H+ (R12215, EC 1.2.1.19). Catalysed by aminobutyraldehyde dehydrogenase: QNM34_09395, QNM34_09420.
